Pathway: Inositol phosphate metabolism - Mucilaginibacter gotjawali
KEGG pathway mgot00562
Organism: Mucilaginibacter gotjawali (Prokaryotes > Bacteria > Bacteroidota > Mucilaginibacter)
Genes are placed on KEGG's reference pathway by orthology. The organism may not use every step.
Class: Metabolism > Carbohydrate metabolism

[Reactions]
1D-myo-Inositol 3-phosphate => myo-Inositol. 1D-myo-Inositol 3-phosphate + H2O <=> myo-Inositol + Orthophosphate (R01187, EC 3.1.3.25). Catalysed by myo-inositol-1(or 4)-monophosphatase: suhB (MgSA37_02720).
1-Phosphatidyl-D-myo-inositol => Inositol 1-phosphate. 1-Phosphatidyl-D-myo-inositol + H2O <=> Inositol 1-phosphate + 1,2-Diacyl-sn-glycerol (R03332, EC 3.1.4.3). Catalysed by phospholipase C: plcN_1 (MgSA37_01973), plcN_2 (MgSA37_01976).
Inositol 1-phosphate => myo-Inositol. Inositol 1-phosphate + H2O <=> myo-Inositol + Orthophosphate (R01185, EC 3.1.3.25). Catalysed by myo-inositol-1(or 4)-monophosphatase: suhB.
3-Oxopropanoate => Acetyl-CoA. 3-Oxopropanoate + CoA + NAD+ <=> Acetyl-CoA + CO2 + NADH + H+ (R00705, EC 1.2.1.18, 1.2.1.27). Catalysed by malonate-semialdehyde dehydrogenase (acetylating) / methylmalonate-semialdehyde dehydrogenase: mmsA (MgSA37_01724).
3-Oxopropanoate => Acetyl-CoA. 3-Oxopropanoate + CoA + NADP+ <=> Acetyl-CoA + CO2 + NADPH + H+ (R00706, EC 1.2.1.18). Catalysed by malonate-semialdehyde dehydrogenase (acetylating) / methylmalonate-semialdehyde dehydrogenase: mmsA.
Glycerone phosphate => D-Glyceraldehyde 3-phosphate. D-Glyceraldehyde 3-phosphate <=> Glycerone phosphate (R01015, EC 5.3.1.1). Catalysed by triosephosphate isomerase (TIM): tpiA (MgSA37_02103).
myo-Inositol 4-phosphate => myo-Inositol. myo-Inositol 4-phosphate + H2O <=> myo-Inositol + Orthophosphate (R01186, EC 3.1.3.25). Catalysed by myo-inositol-1(or 4)-monophosphatase: suhB.
D-Glucose 6-phosphate <=> 1D-myo-Inositol 3-phosphate (R07324, EC 5.5.1.4). Catalysed by myo-inositol-1-phosphate synthase: MgSA37_02615.
1-Keto-D-chiro-inositol <=> 2,4,6/3,5-Pentahydroxycyclohexanone (R09952, EC 5.3.99.11). Catalysed by 2-keto-myo-inositol isomerase: MgSA37_01693.
scyllo-Inositol <=> 2,4,6/3,5-Pentahydroxycyclohexanone. scyllo-Inositol + NADP+ <=> 2,4,6/3,5-Pentahydroxycyclohexanone + NADPH + H+ (R09954, EC 1.1.1.-). Catalysed by scyllo-inositol 2-dehydrogenase (NADP+): afr_1 (MgSA37_00501).

[Other genes on the map]
MgSA37_01524: Phosphoesterase family protein [K21302; EC 3.1.3.64]
